Protein lipoylation via endogenous pathway in Trichosporon asahii var. asahii CBS 8904

Class: Protein modification. Proteins placed by automatic annotation (unreviewed entries).

Sub-pathway: protein N(6)-(lipoyl)lysine from octanoyl-[acyl-carrier-protein]
Step 2 of 2: lipoyl synthase (EC 2.8.1.8). Genes: A1Q2_04571 (K1VW44)
  [[Fe-S] cluster scaffold protein carrying a second [4Fe-4S](2+) cluster] + N(6)-octanoyl-L-lysyl-[protein] + 2 oxidized [2Fe-2S]-[ferredoxin] + 2 S-adenosyl-L-methionine + 4 H(+) = [[Fe-S] cluster scaffold protein] + N(6)-[(R)-dihydrolipoyl]-L-lysyl-[protein] + 4 Fe(3+) + 2 hydrogen sulfide + 2 5'-deoxyadenosine + 2 L-methionine + 2 reduced [2Fe-2S]-[ferredoxin] [RHEA:16585]
